DUMP biosynthesis in Tichodroma muraria

Class: Pyrimidine metabolism. Proteins placed by automatic annotation (unreviewed entries).

Sub-pathway: dUMP from dCTP (dUTP route)
Step 2 of 2: dUTP diphosphatase (EC 3.6.1.23). Genes: Dut (TICMUR_R05891, A0A850Z7N7)
  dUTP + H2O = dUMP + diphosphate + H(+) [RHEA:10248]
